Alanine and Aspartate Metabolism in Janibacter anophelis NBRC 107843
Subsystem of EMBL GEMs Janibacter anophelis NBRC 107843, a genome-scale metabolic model of Janibacter anophelis NBRC 107843. It holds 5 reactions and 5 genes.
The model file names no subsystems; reactions are grouped by the subsystem or pathway that their identifiers have in BiGG, VMH, KEGG or MetaCyc, so a group may be only a fragment of its pathway.

1. Alanine racemase (ALAR), EC 5.1.1.1
   L-Alanine <=> D-Alanine  (cytosol)
   Genes: WP_084360029.1

2. D-Amino acid dehydrogenase (DAAD), EC 1.4.99.1
   D-Alanine + FAD + H2O => FADH2 + Ammonium + Pyruvate  (cytosol)
   Genes: WP_068316397.1

3. L-alanine transaminase (ALATA_L), EC 2.6.1.2
   2-Oxoglutarate + L-Alanine <=> L-Glutamate + Pyruvate  (cytosol)
   Genes: WP_068315578.1

4. Aspartate transaminase (ASPTA), EC 2.6.1.1
   2-Oxoglutarate + L-Aspartate <=> L-Glutamate + Oxaloacetate  (cytosol)
   Genes: WP_068315578.1 or WP_068319321.1

5. L-aspartate oxidase (ASPO1), EC 1.4.3.2
   L-Aspartate + H2O + O2 => Hydrogen peroxide + Ammonium + Oxaloacetate  (cytosol)
   Genes: WP_084360211.1